Pentose and glucuronate interconversion in Xanthomonas oryzae pv. oryzae PXO99A

Class: Carbohydrate metabolism. Proteins placed by automatic annotation (unreviewed entries).

Member: glucuronate isomerase (EC 5.3.1.12). Genes: uxaC (PXO_03860, A0A0K0GFS0)
  aldehydo-D-galacturonate = keto-D-tagaturonate [RHEA:27702]
  D-glucuronate = D-fructuronate [RHEA:13049]
